Solute transport > channels > VIC superfamily > voltage-gated potassium cation channel (AKT/SKOR/GORK)
Brassica rapa, MapMan bin assignment (PLAZA 5.0)

Identifier: 24.3.2.2
Parent bin: Solute transport > channels > VIC superfamily

Genes assigned to this bin (14):
BraA08t33353Z, BraA06t27470Z, BraA03t15195Z, BraA01t00968Z, BraA09t37824Z, BraA01t01299Z, BraA01t03716Z, BraA01t00556Z, BraA03t12487Z, BraA04t17547Z, BraA01t00540Z, BraA07t28353Z, BraA09t40955Z, BraA06t23282Z
